Bacterial cellulose biosynthesis in Ectothiorhodospira magna

Class: Glycan metabolism. Proteins placed by automatic annotation (unreviewed entries).

Member: cellulose synthase (UDP-forming) (EC 2.4.1.12). Genes: SAMN05421693_10532 (A0A1H9AFE2)
  [(1->4)-beta-D-glucosyl](n) + UDP-alpha-D-glucose = [(1->4)-beta-D-glucosyl](n+1) + UDP + H(+) [RHEA:19929]
Other members. Genes: SAMN05421693_10531 (A0A1H9AF45)
